Amino acid metabolism > degradation > arginine > arginase
Glycine max, MapMan bin assignment (PLAZA 5.0)

Identifier: 4.2.1.1
Parent bin: Amino acid metabolism > degradation > arginine

Genes assigned to this bin (3):
- Glyma.03G028000
- LOC100778423 (arginase 1, mitochondrial)
- LOC100789799 (arginase 1, mitochondrial)
